L-proline degradation into L-glutamate in Sinocyclocheilus rhinocerous

Class: Amino-acid degradation. Proteins placed by automatic annotation (unreviewed entries).

Sub-pathway: L-glutamate from L-proline
Step 2 of 2: L-glutamate gamma-semialdehyde dehydrogenase (EC 1.2.1.88). Genes: LOC107712945 (A0A673FZ12)
  L-glutamate 5-semialdehyde + NAD(+) + H2O = L-glutamate + NADH + 2 H(+) [RHEA:30235]
